One subsystem of Path2Models BMID000000142256, a genome-scale metabolic model of Halovivax ruber (strain DSM 18193 / JCM 13892 / XH-70): 2 reactions and 2 genes.
The model assigns no subsystems; reactions are grouped by the KEGG pathway of their KEGG reaction, so a group may be only a fragment of its pathway. Arrows are two-way because the pipeline did not curate directions.

1. R05976_c, EC 2.4.99.18
   Dolichyl diphosphate + MNXM9288 <=> Protein asparagine + MNXM9308  (intracellular)
   Genes: HALRU_RS04790 [Halru_0989]

2. GDPmannose:dolichyl-phosphate O-beta-D-mannosyltransferase, EC 2.4.1.83
   H(+) + GDP-alpha-D-mannose + Dolichyl phosphate <=> Dolichyl phosphate D-mannose + GDP(2-)  (intracellular)
   Genes: aglJ [Halru_0858]

Subsystem: N-Glycan biosynthesis